Riboflavin biosynthesis in Paenirhodobacter ferrireducens

Class: Cofactor biosynthesis. Proteins placed by automatic annotation (unreviewed entries).

Sub-pathway: 2-hydroxy-3-oxobutyl phosphate from D-ribulose 5-phosphate
Step 1 of 1: 3,4-dihydroxy-2-butanone-4-phosphate synthase (EC 4.1.99.12). Genes: ribB (EOW65_15945, A0A443L9A4)
  D-ribulose 5-phosphate = (2S)-2-hydroxy-3-oxobutyl phosphate + formate + H(+) [RHEA:18457]

Sub-pathway: 5-amino-6-(D-ribitylamino)uracil from GTP
Step 1 of 4: GTP cyclohydrolase II (EC 3.5.4.25). Genes: ribA (EOW65_13200, A0A443LBT0)
  GTP + 4 H2O = 2,5-diamino-6-hydroxy-4-(5-phosphoribosylamino)-pyrimidine + formate + 2 phosphate + 3 H(+) [RHEA:23704]
Step 2 of 4: diaminohydroxyphosphoribosylaminopyrimidine deaminase (EC 3.5.4.26); 5-amino-6-(5-phosphoribosylamino)uracil reductase (EC 1.1.1.193). Genes: ribD (EOW65_15920, A0A443L989)
  2,5-diamino-6-hydroxy-4-(5-phosphoribosylamino)-pyrimidine + H2O + H(+) = 5-amino-6-(5-phospho-D-ribosylamino)uracil + NH4(+) [RHEA:21868]
  5-amino-6-(5-phospho-D-ribitylamino)uracil + NADP(+) = 5-amino-6-(5-phospho-D-ribosylamino)uracil + NADPH + H(+) [RHEA:17845]

Sub-pathway: riboflavin from 2-hydroxy-3-oxobutyl phosphate and 5-amino-6-(D-ribitylamino)uracil
Step 1 of 2: 6,7-dimethyl-8-ribityllumazine synthase (EC 2.5.1.78). Genes: ribH (EOW65_15950, A0A443L9A1)
  (2S)-2-hydroxy-3-oxobutyl phosphate + 5-amino-6-(D-ribitylamino)uracil = 6,7-dimethyl-8-(1-D-ribityl)lumazine + phosphate + 2 H2O + H(+) [RHEA:26152]
